Pathway: Arginine biosynthesis - Neptunomonas japonica
KEGG pathway njp00220
Organism: Neptunomonas japonica (Prokaryotes > Bacteria > other Gammaproteobacteria > Neptunomonas)
Genes are placed on KEGG's reference pathway by orthology. The organism may not use every step.
Only part of this genome's gene assignments is listed here.
Class: Metabolism > Amino acid metabolism

[Ornithine biosynthesis, glutamate => ornithine (module M00028, complete in this genome)]
1. L-Glutamate => N-Acetyl-L-glutamate. Acetyl-CoA + L-Glutamate <=> CoA + N-Acetyl-L-glutamate (R00259, EC 2.3.1.1). Catalysed by glutamate N-acetyltransferase / amino-acid N-acetyltransferase: argJ (NEJAP_0967); amino-acid N-acetyltransferase: argAB (NEJAP_0251).
2. N-Acetyl-L-glutamate => N-Acetyl-L-glutamate 5-phosphate. ATP + N-Acetyl-L-glutamate <=> ADP + N-Acetyl-L-glutamate 5-phosphate (R02649, EC 2.7.2.8). Catalysed by acetylglutamate kinase: argB (NEJAP_3310).
3. N-Acetyl-L-glutamate 5-phosphate => N-Acetyl-L-glutamate 5-semialdehyde. N-Acetyl-L-glutamate 5-semialdehyde + Orthophosphate + NADP+ <=> N-Acetyl-L-glutamate 5-phosphate + NADPH + H+ (R03443, EC 1.2.1.38). Catalysed by N-acetyl-gamma-glutamyl-phosphate reductase: argC (NEJAP_3587).
4. N-Acetyl-L-glutamate 5-semialdehyde => N-Acetylornithine. N-Acetylornithine + 2-Oxoglutarate <=> N-Acetyl-L-glutamate 5-semialdehyde + L-Glutamate (R02283, EC 2.6.1.11). Catalysed by acetylornithine/N-succinyldiaminopimelate aminotransferase: NEJAP_2683.
5. N-Acetylornithine => L-Ornithine. N-Acetylornithine + H2O <=> Acetate + L-Ornithine (R00669, EC 3.5.1.16). Catalysed by acetylornithine deacetylase: argE (NEJAP_0252). Alternatively: N-Acetylornithine + L-Glutamate <=> L-Ornithine + N-Acetyl-L-glutamate (R02282, EC 2.3.1.35). Catalysed by glutamate N-acetyltransferase / amino-acid N-acetyltransferase: argJ.

[Arginine biosynthesis, ornithine => arginine (module M00844, complete in this genome)]
1. Carbamoyl phosphate + L-Ornithine => L-Citrulline. Carbamoyl phosphate + L-Ornithine <=> Orthophosphate + L-Citrulline (R01398, EC 2.1.3.3). Catalysed by ornithine carbamoyltransferase: argF (NEJAP_2684).
2. L-Citrulline + L-Aspartate => N-(L-Arginino)succinate. ATP + L-Citrulline + L-Aspartate <=> AMP + Diphosphate + N-(L-Arginino)succinate (R01954, EC 6.3.4.5). Catalysed by argininosuccinate synthase: argG (NEJAP_2678).
3. N-(L-Arginino)succinate => L-Arginine + Fumarate. N-(L-Arginino)succinate <=> Fumarate + L-Arginine (R01086, EC 4.3.2.1). Catalysed by argininosuccinate lyase: argH (NEJAP_3461).

[Ornithine-ammonia cycle (module M00978, partly present)]
1. Ammonia => L-Glutamine. ATP + L-Glutamate + Ammonia <=> ADP + Orthophosphate + L-Glutamine (R00253, EC 6.3.1.2). Catalysed by glutamine synthetase: NEJAP_0623, NEJAP_0632, NEJAP_1815, NEJAP_3323.
2. L-Glutamine => Carbamoyl phosphate. 2 ATP + L-Glutamine + HCO3- + H2O <=> 2 ADP + Orthophosphate + L-Glutamate + Carbamoyl phosphate (R00575, EC 6.3.5.5). Catalysed by carbamoyl-phosphate synthase large subunit: carB (NEJAP_3627); carbamoyl-phosphate synthase small subunit: carA (NEJAP_3628).
3. Carbamoyl phosphate => L-Citrulline. Reaction R01398 (argF), as in step 1 of module M00844.
4. L-Citrulline => N-(L-Arginino)succinate. Reaction R01954 (argG), as in step 2 of module M00844.
5. N-(L-Arginino)succinate => L-Arginine. Reaction R01086 (argH), as in step 3 of module M00844.
6. L-Arginine => CO2 + Ammonia. Reaction R13308.

[Further reactions]
* N-Acetyl-L-citrulline => L-Citrulline. N-Acetyl-L-citrulline + H2O <=> Acetate + L-Citrulline (R09107, EC 3.5.1.16). Catalysed by acetylornithine deacetylase: argE.
* L-Glutamate <=> Ammonia. L-Glutamate + NAD+ + H2O <=> 2-Oxoglutarate + Ammonia + NADH + H+ (R00243, EC 1.4.1.2). Catalysed by glutamate dehydrogenase: NEJAP_0029, NEJAP_1918.
* L-Glutamine => Ammonia. L-Glutamine + H2O <=> L-Glutamate + Ammonia (R00256, EC 6.3.5.5). Catalysed by carbamoyl-phosphate synthase large subunit: carB; carbamoyl-phosphate synthase small subunit: carA.
* Urea => Ammonia + HCO3-. Urea + 2 H2O <=> HCO3- + 2 Ammonia (R13420, EC 3.5.1.5). Catalysed by urease subunit alpha: ureC (NEJAP_0420); urease subunit beta: ureB (NEJAP_0419); urease subunit gamma: ureA (NEJAP_0418).
* 2-Oxoglutarate => L-Glutamate. L-Alanine + 2-Oxoglutarate <=> Pyruvate + L-Glutamate (R00258, EC 2.6.1.2). Catalysed by alanine-synthesizing transaminase: alaA (NEJAP_2211).
* 2-Oxoglutarate => L-Glutamate. L-Aspartate + 2-Oxoglutarate <=> Oxaloacetate + L-Glutamate (R00355, EC 2.6.1.1). Catalysed by aspartate aminotransferase: aspB (NEJAP_2562); aspartate aminotransferase: NEJAP_1232.

[Modules complete in this genome]
* Ornithine biosynthesis, glutamate => ornithine (M00028)
* Arginine biosynthesis, ornithine => arginine (M00844)
